Lipopolysaccharide biosynthesis - Providencia xihuensis
KEGG pathway pxh00540
Organism: Providencia xihuensis (Prokaryotes > Bacteria > Enterobacteria > Providencia)
Derived from the reference map by orthology, which does not show that the pathway is active here.
Only part of this genome's gene assignments is listed here.
Class: Metabolism > Glycan biosynthesis and metabolism

## KDO2-lipid A biosynthesis, Raetz pathway, LpxL-LpxM type (module M00060, complete in this genome)
Step 1: UDP-N-acetyl-alpha-D-glucosamine => UDP-3-O-(3-hydroxytetradecanoyl)-N-acetylglucosamine. (3R)-3-Hydroxytetradecanoyl-[acyl-carrier protein] + UDP-N-acetyl-alpha-D-glucosamine <=> Acyl-carrier protein + UDP-3-O-(3-hydroxytetradecanoyl)-N-acetylglucosamine (R04567, EC 2.3.1.129). Catalysed by UDP-N-acetylglucosamine acyltransferase: lpxA (ACE2AL_15665).
Step 2: UDP-3-O-(3-hydroxytetradecanoyl)-N-acetylglucosamine => UDP-3-O-(3-hydroxytetradecanoyl)-D-glucosamine. UDP-3-O-(3-hydroxytetradecanoyl)-N-acetylglucosamine + H2O <=> UDP-3-O-(3-hydroxytetradecanoyl)-D-glucosamine + Acetate (R04587, EC 3.5.1.108). Catalysed by UDP-3-O-[3-hydroxymyristoyl] N-acetylglucosamine deacetylase: lpxC (ACE2AL_06535).
Step 3: UDP-3-O-(3-hydroxytetradecanoyl)-D-glucosamine => UDP-2,3-bis(3-hydroxytetradecanoyl)glucosamine. UDP-3-O-(3-hydroxytetradecanoyl)-D-glucosamine + (3R)-3-Hydroxytetradecanoyl-[acyl-carrier protein] <=> UDP-2,3-bis(3-hydroxytetradecanoyl)glucosamine + Acyl-carrier protein (R04550, EC 2.3.1.191). Catalysed by UDP-3-O-[3-hydroxymyristoyl] glucosamine N-acyltransferase: lpxD (ACE2AL_15675).
Step 4: UDP-2,3-bis(3-hydroxytetradecanoyl)glucosamine => Lipid X. UDP-2,3-bis(3-hydroxytetradecanoyl)glucosamine + H2O <=> UMP + Lipid X (R04549, EC 3.6.1.54). Catalysed by UDP-2,3-diacylglucosamine hydrolase: lpxH (ACE2AL_05405).
Step 5: UDP-2,3-bis(3-hydroxytetradecanoyl)glucosamine + Lipid X => Lipid A disaccharide. UDP-2,3-bis(3-hydroxytetradecanoyl)glucosamine + Lipid X <=> UDP + Lipid A disaccharide (R04606, EC 2.4.1.182). Catalysed by lipid-A-disaccharide synthase: lpxB (ACE2AL_15660).
Step 6: Lipid A disaccharide => 2,3,2'3'-Tetrakis(3-hydroxytetradecanoyl)-D-glucosaminyl-1,6-beta-D-glucosamine 1,4'-bisphosphate. ATP + Lipid A disaccharide <=> ADP + 2,3,2'3'-Tetrakis(3-hydroxytetradecanoyl)-D-glucosaminyl-1,6-beta-D-glucosamine 1,4'-bisphosphate (R04657, EC 2.7.1.130). Catalysed by tetraacyldisaccharide 4'-kinase: lpxK (ACE2AL_14110).
Step 7: 2,3,2'3'-Tetrakis(3-hydroxytetradecanoyl)-D-glucosaminyl-1,6-beta-D-glucosamine 1,4'-bisphosphate => 3-Deoxy-D-manno-octulosonyl-lipid IV(A). 2,3,2'3'-Tetrakis(3-hydroxytetradecanoyl)-D-glucosaminyl-1,6-beta-D-glucosamine 1,4'-bisphosphate + CMP-3-deoxy-D-manno-octulosonate <=> 3-Deoxy-D-manno-octulosonyl-lipid IV(A) + CMP (R04658, EC 2.4.99.12). Catalysed by 3-deoxy-D-manno-octulosonic-acid transferase: waaA (ACE2AL_20070).
Step 8: 3-Deoxy-D-manno-octulosonyl-lipid IV(A) => KDO2-lipid IVA. 3-Deoxy-D-manno-octulosonyl-lipid IV(A) + CMP-3-deoxy-D-manno-octulosonate <=> KDO2-lipid IVA + CMP (R05074, EC 2.4.99.13). Catalysed by 3-deoxy-D-manno-octulosonic-acid transferase: waaA.
Step 9: KDO2-lipid IVA => Lauroyl-KDO2-lipid IV(A). Reaction R05146.
Step 10: Lauroyl-KDO2-lipid IV(A) => KDO2-lipid A. Tetradecanoyl-[acp] + Lauroyl-KDO2-lipid IV(A) <=> KDO2-lipid A + Acyl-carrier protein (R05075, EC 2.3.1.243). Catalysed by lauroyl-Kdo2-lipid IVA myristoyltransferase: lpxM (ACE2AL_11325).

## Further reactions
* Undecaprenyl phosphate alpha-L-Ara4N + 2,3,2'3'-Tetrakis(3-hydroxytetradecanoyl)-D-glucosaminyl-1,6-beta-D-glucosamine 1,4'-bisphosphate => Lipid IIA. Undecaprenyl phosphate alpha-L-Ara4N + 2,3,2'3'-Tetrakis(3-hydroxytetradecanoyl)-D-glucosaminyl-1,6-beta-D-glucosamine 1,4'-bisphosphate <=> Lipid IIA + di-trans,poly-cis-Undecaprenyl phosphate (R09773, EC 2.4.2.43). Catalysed by 4-amino-4-deoxy-L-arabinose transferase: arnT (ACE2AL_02245), arnT (ACE2AL_12205).
* Lipid IIA => Lipid IIB. Palmitoylphosphatidylcholine + Lipid IIA <=> 2-Acyl-sn-glycero-3-phosphocholine + Lipid IIB (R12206, EC 2.3.1.251). Catalysed by lipid IVA palmitoyltransferase: pagP (ACE2AL_09315).
* 2,3,2'3'-Tetrakis(3-hydroxytetradecanoyl)-D-glucosaminyl-1,6-beta-D-glucosamine 1,4'-bisphosphate => Lipid IVB. Palmitoylphosphatidylcholine + 2,3,2'3'-Tetrakis(3-hydroxytetradecanoyl)-D-glucosaminyl-1,6-beta-D-glucosamine 1,4'-bisphosphate <=> 2-Acyl-sn-glycero-3-phosphocholine + Lipid IVB (R12187, EC 2.3.1.251). Catalysed by lipid IVA palmitoyltransferase: pagP.
* Undecaprenyl phosphate alpha-L-Ara4N + Lipid IVB => Lipid IIB. Undecaprenyl phosphate alpha-L-Ara4N + Lipid IVB <=> Lipid IIB + di-trans,poly-cis-Undecaprenyl phosphate (R12207, EC 2.4.2.43). Catalysed by 4-amino-4-deoxy-L-arabinose transferase: arnT.
* Deacyl-lipid IVA => Deacyl-lipid IVB. Palmitoylphosphatidylcholine + Deacyl-lipid IVA <=> 2-Acyl-sn-glycero-3-phosphocholine + Deacyl-lipid IVB (R12200, EC 2.3.1.251). Catalysed by lipid IVA palmitoyltransferase: pagP.
* KDO2-lipid IVA => (9Z)-Hexadec-9-enoyl-KDO2-lipid IV(A). Hexadecenoyl-[acyl-carrier protein] + KDO2-lipid IVA <=> (9Z)-Hexadec-9-enoyl-KDO2-lipid IV(A) + Acyl-carrier protein (R10906, EC 2.3.1.242). Catalysed by KDO2-lipid IV(A) palmitoleoyltransferase: lpxL (ACE2AL_07070).
* (9Z)-Hexadec-9-enoyl-KDO2-lipid IV(A) => Palmitoleoyl-myristoyl-KDO2-lipid A. Tetradecanoyl-[acp] + (9Z)-Hexadec-9-enoyl-KDO2-lipid IV(A) <=> Palmitoleoyl-myristoyl-KDO2-lipid A + Acyl-carrier protein (R12197, EC 2.3.1.243). Catalysed by lauroyl-Kdo2-lipid IVA myristoyltransferase: lpxM.
* Undecaprenyl phosphate alpha-L-Ara4N + KDO2-lipid A => alpha-Kdo-(2->4)-alpha-Kdo-(2->6)-[4-P-L-Ara4N]-lipid A. KDO2-lipid A + Undecaprenyl phosphate alpha-L-Ara4N <=> alpha-Kdo-(2->4)-alpha-Kdo-(2->6)-[4-P-L-Ara4N]-lipid A + di-trans,poly-cis-Undecaprenyl phosphate (R09781, EC 2.4.2.43). Catalysed by 4-amino-4-deoxy-L-arabinose transferase: arnT.
* KDO2-lipid A => C16-KDO2-lipid A. Palmitoylphosphatidylcholine + KDO2-lipid A <=> 2-Acyl-sn-glycero-3-phosphocholine + C16-KDO2-lipid A (R12211, EC 2.3.1.251). Catalysed by lipid IVA palmitoyltransferase: pagP.
* 3-Deoxy-D-manno-octulosonyl-lipid IV(A) + CMP-3-deoxy-D-manno-octulosonate <=> Di[3-deoxy-D-manno-octulosonyl]-lipid IV(A) + CMP (R06285, EC 2.4.99.13). Catalysed by 3-deoxy-D-manno-octulosonic-acid transferase: waaA.

## Other genes on the map
* rfaF (ACE2AL_20055): lipopolysaccharide heptosyltransferase II [K02843; EC 2.4.99.24]
* ACE2AL_20120: glycosyltransferase family 4 protein [K02844; EC 2.4.1.-]
* rfaP (ACE2AL_20115): lipopolysaccharide core heptose(I) kinase [K02848; EC 2.7.1.235]
* rfaQ (ACE2AL_20125): lipopolysaccharide heptosyltransferase III [K02849; EC 2.4.99.25]
* ACE2AL_20090: glycosyltransferase [K03275; EC 2.4.1.-]
* cptA (ACE2AL_04010): heptose-I-phosphate ethanolaminephosphotransferase [K19353; EC 2.7.8.-]

## Modules complete in this genome
* KDO2-lipid A biosynthesis, Raetz pathway, LpxL-LpxM type (M00060)
